Isoquinoline alkaloid biosynthesis in Verticillium albo-atrum (strain VaMs.102 / ATCC MYA-4576 / FGSC 10136)
Subsystem of Path2Models BMID000000142552, a genome-scale metabolic model of Verticillium albo-atrum (strain VaMs.102 / ATCC MYA-4576 / FGSC 10136). It holds 3 reactions and 12 genes.
The model assigns no subsystems; reactions are grouped by the KEGG pathway of their KEGG reaction, so a group may be only a fragment of its pathway. Arrows are two-way because the pipeline did not curate directions.

reaction | equation | compartment | EC | gene rule | PMID
L-tyrosine:2-oxoglutarate aminotransferase | 2-oxoglutarate + L-tyrosine zwitterion <-> 3-(4-hydroxyphenyl)pyruvate + L-glutamate | intracellular | 2.6.1.1, 2.6.1.5, 2.6.1.57, 2.6.1.9 | VDBG_04940 or VDBG_03326 or VDBG_04026 or VDBG_00987 | -
L-Tyrosine:oxygen oxidoreductase (deaminating) | H(+) + H2O + dioxygen + L-tyrosine zwitterion <-> H(+) + NH4(+) + 3-(4-hydroxyphenyl)pyruvate + hydrogen peroxide | intracellular | 1.4.3.2 | VDBG_00987 or VDBG_03326 or VDBG_04026 or VDBG_04940 | -
4-(2-Aminoethyl)-1,2-benzenediol:oxygen oxidoreductase(deaminating)(flavin-containing) | H2O + dopamine + dioxygen <-> 3,4-dihydroxyphenylacetaldehyde + NH4(+) + hydrogen peroxide | intracellular | 1.4.3.21, 1.4.3.4, 1.4.3.6, 1.4.9.2 | VDBG_09103 or VDBG_09435 or VDBG_02350 or VDBG_02684 or VDBG_06198 or VDBG_08713 or VDBG_09164 or VDBG_09214 | -

Genes: VDBG_04940, VDBG_03326, VDBG_04026, VDBG_00987, VDBG_09103, VDBG_09435, VDBG_02350, VDBG_02684, VDBG_06198, VDBG_08713, VDBG_09164, VDBG_09214